A KEGG organism pathway
Organism: Streptococcus acidominimus (Prokaryotes > Bacteria > Bacilli > Streptococcus)
The steps and any description are KEGG's general ones. This genome's genes are matched to them by orthology.

Reaction sequence 1
Step 1: D-Fructose 6-phosphate + D-Glyceraldehyde 3-phosphate <=> D-Erythrose 4-phosphate + D-Xylulose 5-phosphate (R01067, EC 2.2.1.1). Catalysed by transketolase: tkt_1 (SAME_00142), dxs (SAME_00143), tkt_2 (SAME_00457).
Step 2: D-Erythrose 4-phosphate + D-Fructose 6-phosphate <=> Sedoheptulose 7-phosphate + D-Glyceraldehyde 3-phosphate. Sedoheptulose 7-phosphate + D-Glyceraldehyde 3-phosphate <=> D-Erythrose 4-phosphate + D-Fructose 6-phosphate (R08575, EC 2.2.1.2). Catalysed by transaldolase: talA (SAME_00456).
Step 3: Sedoheptulose 7-phosphate + D-Glyceraldehyde 3-phosphate <=> D-Ribose 5-phosphate + D-Xylulose 5-phosphate (R01641, EC 2.2.1.1). Catalysed by transketolase: tkt_1, dxs, tkt_2.
Step 4: D-Xylulose 5-phosphate <=> D-Ribulose 5-phosphate. D-Ribulose 5-phosphate <=> D-Xylulose 5-phosphate (R01529, EC 5.1.3.1). Catalysed by ribulose-phosphate 3-epimerase: rpe (SAME_00243).
Step 5: D-Ribulose 5-phosphate <=> D-Ribose 5-phosphate. D-Ribose 5-phosphate <=> D-Ribulose 5-phosphate (R01056, EC 5.3.1.6). Catalysed by ribose 5-phosphate isomerase A: rpiA (SAME_01120).

Reaction sequence 2 (genes listed for only part of it)
Step 1: beta-D-Glucose 6-phosphate => D-Glucono-1,5-lactone 6-phosphate. Reaction R02736 or R10907. No gene is listed for this step.
Step 2: D-Glucono-1,5-lactone 6-phosphate => 6-Phospho-D-gluconate. Reaction R02035. No gene is listed for this step.
Step 3: 6-Phospho-D-gluconate => D-Ribulose 5-phosphate. Reaction R01528 or R10221. No gene is listed for this step.
Step 4: D-Ribulose 5-phosphate <=> D-Xylulose 5-phosphate. Reaction R01529 (rpe), as in step 4 of reaction sequence 1.
Step 5: From the product of step 3: D-Ribulose 5-phosphate <=> D-Ribose 5-phosphate. Reaction R01056 (rpiA), as in step 5 of reaction sequence 1.
Step 6: D-Ribose 5-phosphate + D-Xylulose 5-phosphate <=> Sedoheptulose 7-phosphate + D-Glyceraldehyde 3-phosphate. Reaction R01641 (tkt_1, dxs, tkt_2), as in step 3 of reaction sequence 1.
Step 7: Sedoheptulose 7-phosphate + D-Glyceraldehyde 3-phosphate <=> D-Erythrose 4-phosphate + D-Fructose 6-phosphate. Reaction R08575 (talA), as in step 2 of reaction sequence 1.
Step 8: D-Erythrose 4-phosphate + D-Xylulose 5-phosphate <=> D-Fructose 6-phosphate + D-Glyceraldehyde 3-phosphate. Reaction R01067 (tkt_1, dxs, tkt_2), as in step 1 of reaction sequence 1.
Step 9: D-Fructose 6-phosphate <=> alpha-D-Glucose 6-phosphate. alpha-D-Glucose 6-phosphate <=> D-Fructose 6-phosphate (R13199, EC 5.3.1.9). Catalysed by glucose-6-phosphate isomerase: pgi (SAME_00090).
Step 10: alpha-D-Glucose 6-phosphate <=> beta-D-Glucose 6-phosphate (R02739, EC 5.3.1.9). Catalysed by glucose-6-phosphate isomerase: pgi.

Reaction sequence 3 (genes listed for only part of it)
Step 1: D-Ribulose 5-phosphate + Formaldehyde <=> D-arabino-Hex-3-ulose 6-phosphate. Reaction R05338. No gene is listed for this step.
Step 2: D-arabino-Hex-3-ulose 6-phosphate <=> D-Fructose 6-phosphate. Reaction R05339. No gene is listed for this step.
Step 3: D-Fructose 6-phosphate => D-Fructose 1,6-bisphosphate. ATP + D-Fructose 6-phosphate <=> ADP + D-Fructose 1,6-bisphosphate (R00756, EC 2.7.1.11). Catalysed by 6-phosphofructokinase 1: pfkA (SAME_01306).
Step 4: D-Fructose 1,6-bisphosphate <=> D-Glyceraldehyde 3-phosphate. D-Fructose 1,6-bisphosphate <=> Glycerone phosphate + D-Glyceraldehyde 3-phosphate (R01068, EC 4.1.2.13). Catalysed by fructose-bisphosphate aldolase, class II: fba_1 (SAME_00156), fba_2 (SAME_00351).

Further reactions
  2-Dehydro-3-deoxy-6-phospho-D-gluconate <=> D-Glyceraldehyde 3-phosphate + Pyruvate (R05605, EC 4.1.2.14). Catalysed by 2-dehydro-3-deoxyphosphogluconate aldolase / (4S)-4-hydroxy-2-oxoglutarate aldolase: kdgA.1 (SAME_01690).
  D-Ribose 5-phosphate <=> 5-Phospho-alpha-D-ribose 1-diphosphate. ATP + D-Ribose 5-phosphate <=> AMP + 5-Phospho-alpha-D-ribose 1-diphosphate (R01049, EC 2.7.6.1). Catalysed by ribose-phosphate pyrophosphokinase: prs (SAME_00045), prs2 (SAME_01135).
  2-Dehydro-3-deoxy-D-gluconate => 2-Dehydro-3-deoxy-6-phospho-D-gluconate. ATP + 2-Dehydro-3-deoxy-D-gluconate <=> ADP + 2-Dehydro-3-deoxy-6-phospho-D-gluconate (R01541, EC 2.7.1.45). Catalysed by 2-dehydro-3-deoxygluconokinase: kdgK (SAME_01695).
  D-Glyceraldehyde 3-phosphate => 3-Phospho-D-glycerate. D-Glyceraldehyde 3-phosphate + NADP+ + H2O <=> 3-Phospho-D-glycerate + NADPH + H+ (R01058, EC 1.2.1.9). Catalysed by glyceraldehyde-3-phosphate dehydrogenase (NADP+): gapN (SAME_00800).
  D-Fructose 1,6-bisphosphate => D-Fructose 6-phosphate. D-Fructose 1,6-bisphosphate + H2O <=> D-Fructose 6-phosphate + Orthophosphate (R00762, EC 3.1.3.11). Catalysed by fructose-1,6-bisphosphatase III: fbp (SAME_01674).
  alpha-D-Glucose 6-phosphate <=> beta-D-Fructose 6-phosphate (R02740, EC 5.3.1.9). Catalysed by glucose-6-phosphate isomerase: pgi.
  alpha-D-Ribose 1-phosphate <=> D-Ribose 5-phosphate (R01057, EC 5.4.2.2, 5.4.2.7). Catalysed by phosphoglucomutase: pgcA (SAME_01204); phosphopentomutase: deoB_1 (SAME_00138), deoB_2 (SAME_01121).
  2-Deoxy-D-ribose 1-phosphate <=> 2-Deoxy-D-ribose 5-phosphate (R02749, EC 5.4.2.7). Catalysed by phosphopentomutase: deoB_1, deoB_2.
  2-Deoxy-D-ribose 5-phosphate <=> D-Glyceraldehyde 3-phosphate. 2-Deoxy-D-ribose 5-phosphate <=> D-Glyceraldehyde 3-phosphate + Acetaldehyde (R01066, EC 4.1.2.4). Catalysed by deoxyribose-phosphate aldolase: deoC_1 (SAME_00137), deoC_2 (SAME_01181).

This pathway is Pentose phosphate pathway - Streptococcus acidominimus.
KEGG pathway saco00030
Class: Metabolism > Carbohydrate metabolism

The pentose phosphate pathway is a process of glucose turnover that produces NADPH as reducing equivalents and pentoses as essential parts of nucleotides. There are two different phases in the pathway. One is irreversible oxidative phase in which glucose-6P is converted to ribulose-5P by oxidative decarboxylation, and NADPH is generated. The other is reversible non-oxidative phase in which phosphorylated sugars are interconverted to generate xylulose-5P, ribulose-5P, and ribose-5P. Phosphoribosyl pyrophosphate (PRPP) formed from ribose-5P is an activated compound used in the biosynthesis of histidine and purine/pyrimidine nucleotides. This pathway map also shows the Entner-Doudoroff pathway where 6-P-gluconate is dehydrated and then cleaved into pyruvate and glyceraldehyde-3P.

Modules complete in this genome
  PRPP biosynthesis, ribose-5P => PRPP (M00005)
  Pentose phosphate pathway, non-oxidative phase, fructose-6P => ribose-5P (M00007)
